Pathway: O-Antigen nucleotide sugar biosynthesis - Microbacterium schleiferi
KEGG pathway msf00541
Organism: Microbacterium schleiferi (Prokaryotes > Bacteria > Actinomycetota > Microbacterium)
Projected from a reference pathway through KEGG orthologs, so not all of it need apply to this organism.
Class: Metabolism > Glycan biosynthesis and metabolism

dTDP-L-Rha biosynthesis, Glc-1P => dTDP-L-Rha (module M00793, partly present)
1. D-Glucose 1-phosphate => dTDP-glucose. dTTP + D-Glucose 1-phosphate <=> Diphosphate + dTDP-glucose (R02328, EC 2.7.7.24). Catalysed by glucose-1-phosphate thymidylyltransferase: rfbA (IT882_03675).
2. dTDP-glucose => dTDP-4-oxo-6-deoxy-D-glucose. dTDP-glucose <=> dTDP-4-oxo-6-deoxy-D-glucose + H2O (R06513, EC 4.2.1.46). Catalysed by dTDP-glucose 4,6-dehydratase: rfbB (IT882_03665).
3. dTDP-4-oxo-6-deoxy-D-glucose => dTDP-4-dehydro-beta-L-rhamnose. Reaction R06514. No gene is listed for this step.
4. dTDP-4-dehydro-beta-L-rhamnose => dTDP-L-rhamnose. Reaction R02777. No gene is listed for this step.

Further reactions
- UDP-glucose => UDP-glucuronate. UDP-glucose + H2O + 2 NAD+ <=> UDP-glucuronate + 2 NADH + 2 H+ (R00286, EC 1.1.1.22). Catalysed by UDPglucose 6-dehydrogenase: IT882_02410.
- D-Mannose 1-phosphate <=> GDP-mannose. GTP + D-Mannose 1-phosphate <=> Diphosphate + GDP-mannose (R00885, EC 2.7.7.13). Catalysed by mannose-1-phosphate guanylyltransferase: IT882_03490.
- D-Glucose 1-phosphate <=> UDP-glucose. UTP + D-Glucose 1-phosphate <=> Diphosphate + UDP-glucose (R00289, EC 2.7.7.9). Catalysed by UTP--glucose-1-phosphate uridylyltransferase: galU (IT882_11410).

Other genes on the map
- galE (IT882_03690): UDP-glucose 4-epimerase GalE [K01784; EC 5.1.3.2]
- galE (IT882_14200): UDP-glucose 4-epimerase GalE [K01784; EC 5.1.3.2]
- glf (IT882_03745): UDP-galactopyranose mutase [K01854; EC 5.4.99.9]
